Organism: Nitrosomonas oligotropha. Proteins placed by automatic annotation (unreviewed entries).

Sub-pathway: XMP from IMP
Step 1 of 1: IMP dehydrogenase (EC 1.1.1.205). Genes: guaB (SAMN05216333_102208, A0A1H8KQQ8)
  IMP + NAD(+) + H2O = XMP + NADH + H(+) [RHEA:11708]

Pathway: XMP biosynthesis via de novo pathway (purine metabolism) in Nitrosomonas oligotropha.
